Vancomycin resistance - Rubrobacter marinus
KEGG pathway rmar01502
Organism: Rubrobacter marinus (Prokaryotes > Bacteria > Actinomycetota > Rubrobacter)
Derived from the reference map by orthology, which does not show that the pathway is active here.
Class: Human Diseases > Drug resistance: antimicrobial

## Genes
GBA65_03775: D-alanine--D-alanine ligase [K01921; EC 6.3.2.4]
GBA65_04720: D-alanine--D-alanine ligase [K01921; EC 6.3.2.4]
alr (GBA65_14275): alanine racemase [K01775; EC 5.1.1.1]
murF (GBA65_10180): UDP-N-acetylmuramoyl-tripeptide--D-alanyl-D-alanine ligase [K01929; EC 6.3.2.10]
GBA65_10185: phospho-N-acetylmuramoyl-pentapeptide-transferase [K01000; EC 2.7.8.13]
GBA65_10205: hypothetical protein [K02563; EC 2.4.1.227]
